Reactions with no subsystem in Neisseria flavescens NRL30031 H210
Subsystem of AGORA2 Neisseria flavescens NRL30031 H210, a genome-scale metabolic model of Neisseria flavescens NRL30031 H210, version 2.01. It holds 1 reaction.

1. bio1
   0.0079397 10-Formyltetrahydrofolate + 0.0079397 2-Demethylmenaquinone 8 + 0.0079397 5-Methyltetrahydrofolate + 0.0079397 acyl carrier protein + 0.0018061 Peptidoglycan polymer (n subunits) + 0.0079397 Adenosylcobalamin + 0.26756 L-alanine + 0.0079397 S-Adenosyl-L-methionine + 0.1934 L-arginine + 0.14833 L-asparagine + 0.14833 L-aspartate + 41.2914 ATP + 0.0079397 calcium(2+) + 0.0079397 Chloride + 0.0085871 cardiolipin (tetraoctadecanoyl, n-C18:0) + 0.0085871 cardiolipin (14-methyl-hexadecanoyl, anteiso-C17) + 0.0085871 cardiolipin (15-methyl-hexadecanoyl, iso-C17) + 0.0079397 CoA + 0.0079397 Co2+ + 0.025039 core oligosaccharide lipid A + 0.026124 CTP + 0.0079397 Cu2+ + 0.056954 L-cysteine + 0.013652 dATP + 0.013222 dCTP + 0.013222 dGTP + DNA replication + 0.02504 dTDP-L-rhamnose + 0.013652 dTTP + 0.0079397 FAD + 0.0079397 Fe2+ + 0.0079397 Fe3+ + 0.261 L-glutamine + 0.261 L-glutamate + 0.40933 Glycine + 0.0079397 Reduced glutathione + 0.042403 GTP + 41.257 H+ + 0.081948 L-histidine + 0.27043 L-isoleucine + 0.0079397 potassium + 0.02504 KDO(2)-lipid IV(A) with laurate + 0.34746 L-leucine + 0.3237 L-lysine + 0.1135 L-methionine + 0.0079397 magnesium + 0.0079397 Mn2+ + 0.0079397 Menaquinone 8 + 0.0079397 NAD+ + 0.0079397 NADP+ + 0.0085871 phosphatidylethanolamine (dioctadecanoyl, n-C18:0) + 0.0085871 Phosphatidylethanolamine (14-methyl-hexadecanoyl, anteiso-C17) + 0.0085871 Phosphatidylethanolamine (15-methyl-hexadecanoyl, iso-C17) + 0.0085871 Phosphatidylglycerol (dioctadecanoyl, n-C18:0) + 0.0085871 Phosphatidylglycerol (14-methyl-hexadecanoyl, anteiso-C17) + 0.0085871 Phosphatidylglycerol (15-methyl-hexadecanoyl, iso-C17) + 0.17619 L-phenylalanine + 0.0079397 Protoheme + 0.16103 L-proline + Protein biosynthesis + 0.0079397 Putrescine + 0.0079397 Pyridoxal 5-phosphate + 0.0079397 Ubiquinone-8 + 0.0079397 Riboflavin + RNA transcription + 0.21675 L-serine + 0.0079397 Siroheme + 0.0079397 sulfate + 0.0079397 Spermidine + 0.0079397 5,6,7,8-Tetrahydrofolate + 0.0079397 Thiamine diphosphate + 0.18684 L-threonine + 0.054496 L-tryptophan + 0.11104 L-tyrosine + 0.0018061 Undecaprenyl diphosphate + 0.028225 UTP + 0.30772 L-valine + 0.0079397 Zinc → 0.0072242 Peptidoglycan polymer (n-1 subunits) + 41.257 ADP + 0.0079397 apoprotein + Produced biomass + 0.0079397 Cobinamide + 0.0079397 5,6-Dimethylbenzimidazole + 45.354 H2O + 41.2491 phosphate + 0.18489 Diphosphate  (cytoplasm)